Arachidonic acid metabolism - Myotis davidii (David's myotis)
KEGG pathway myd00590
Organism: Myotis davidii (David's myotis) (Eukaryotes > Animals > Mammals > Chiroptera)
Derived from the reference map by orthology, which does not show that the pathway is active here.
Class: Metabolism > Lipid metabolism

Reactions
Phosphatidylcholine <=> Arachidonate. Phosphatidylcholine + H2O <=> 1-Acyl-sn-glycero-3-phosphocholine + Arachidonate (R01317, EC 3.1.1.4). Catalysed by secretory phospholipase A2: 102751920, PLA2G3 (102752662), PLA2G2A (102753885), PLA2G12A (102754643), PLA2G1B (102758484), PLA2G10 (102759178), PLA2G2E (102769327), PLA2G2C (102772823), PLA2G2D (102773116), PLA2G5 (102773396), PLA2G2F (102773957), PLA2G12B (102774559); phospholipase B1, membrane-associated: PLB1 (102751623); cytosolic phospholipase A2: PLA2G4D (102754320), PLA2G4E (102754611), PLA2G4F (102771796), JMJD7 (102772466), PLA2G4A (102774327); calcium-independent phospholipase A2: PLA2G6 (102763469); HRAS-like suppressor 3: 102753616, 102755016, 102756786, 102756796, 102757081, 102762232.
Arachidonate => Prostaglandin G2. Arachidonate + 2 Oxygen <=> Prostaglandin G2 (R01590, EC 1.14.99.1). Catalysed by prostaglandin-endoperoxide synthase 1: PTGS1 (102755037); prostaglandin-endoperoxide synthase 2: PTGS2 (102774808).
Prostaglandin G2 => Prostaglandin H2. Prostaglandin H2 + Acceptor + H2O <=> Prostaglandin G2 + Reduced acceptor (R00073, EC 1.14.99.1). Catalysed by prostaglandin-endoperoxide synthase 1: PTGS1; prostaglandin-endoperoxide synthase 2: PTGS2.
Prostaglandin F2alpha => 15-Keto-prostaglandin F2alpha. Prostaglandin F2alpha + NAD+ <=> 15-Keto-prostaglandin F2alpha + NADH + H+ (R02683, EC 1.1.1.141). Catalysed by 15-hydroxyprostaglandin dehydrogenase (NAD): HPGD (102760950).
Prostaglandin H2 <=> Prostaglandin E2 (R02265, EC 5.3.99.3). Catalysed by microsomal prostaglandin-E synthase 2: PTGES2 (102758392); microsomal prostaglandin-E synthase 1: PTGES (102755286); cytosolic prostaglandin-E synthase: PTGES3 (102769484).
Prostaglandin E2 => (5Z,13E)-11alpha-Hydroxy-9,15-dioxoprost-5,13-dienoate. Prostaglandin E2 + NAD+ <=> (5Z,13E)-11alpha-Hydroxy-9,15-dioxoprost-5,13-dienoate + NADH + H+ (R02580, EC 1.1.1.141). Catalysed by 15-hydroxyprostaglandin dehydrogenase (NAD): HPGD.
(5Z,13E)-11alpha-Hydroxy-9,15-dioxoprost-5,13-dienoate => (5Z)-11alpha-Hydroxy-9,15-dioxoprostanoate. (5Z)-11alpha-Hydroxy-9,15-dioxoprostanoate + NAD+ <=> (5Z,13E)-11alpha-Hydroxy-9,15-dioxoprost-5,13-dienoate + NADH + H+ (R04556, EC 1.3.1.48). Catalysed by prostaglandin reductase 3: PTGR3 (102765872); prostaglandin reductase 1: PTGR1 (102763537); prostaglandin reductase 2: PTGR2 (102755635).
(5Z,13E)-11alpha-Hydroxy-9,15-dioxoprost-5,13-dienoate => (5Z)-11alpha-Hydroxy-9,15-dioxoprostanoate. (5Z)-11alpha-Hydroxy-9,15-dioxoprostanoate + NADP+ <=> (5Z,13E)-11alpha-Hydroxy-9,15-dioxoprost-5,13-dienoate + NADPH + H+ (R04557, EC 1.3.1.48). Catalysed by prostaglandin reductase 3: PTGR3; prostaglandin reductase 1: PTGR1; prostaglandin reductase 2: PTGR2.
Prostaglandin E2 => Prostaglandin F2alpha. Prostaglandin F2alpha + NADP+ <=> Prostaglandin E2 + NADPH + H+ (R02581, EC 1.1.1.184, 1.1.1.189). Catalysed by carbonyl reductase 1: CBR1 (102773942).
Prostaglandin H2 <=> Prostaglandin D2 (R02266, EC 5.3.99.2). Catalysed by prostaglandin-H2 D-isomerase: PTGDS (102773498); prostaglandin-H2 D-isomerase / glutathione transferase: HPGDS (102767586).
Prostaglandin D2 => 11-epi-Prostaglandin F2alpha. 11-epi-Prostaglandin F2alpha + NADP+ <=> Prostaglandin D2 + H+ + NADPH (R02799, EC 1.1.1.188). Catalysed by aldo-keto reductase family 1 member C3: 102751586, 102763642.
Prostaglandin H2 <=> Prostaglandin I2 (R02267, EC 5.3.99.4). Catalysed by prostacyclin synthase: PTGIS (102772939).
Prostaglandin H2 <=> Thromboxane A2 (R02268, EC 5.3.99.5). Catalysed by thromboxane-A synthase: TBXAS1 (102752445).
Arachidonate => 15(S)-HPETE. Arachidonate + Oxygen <=> 15(S)-HPETE (R01593, EC 1.13.11.33). Catalysed by arachidonate 15-lipoxygenase: 102765226, 102769401.
15(S)-HPETE => (15S)-15-Hydroxy-5,8,11-cis-13-trans-eicosatetraenoate. 2 Glutathione + 15(S)-HPETE <=> Glutathione disulfide + (15S)-15-Hydroxy-5,8,11-cis-13-trans-eicosatetraenoate + H2O (R07035, EC 1.11.1.12). Catalysed by phospholipid-hydroperoxide glutathione peroxidase: GPX4 (102758267).
15(S)-HPETE <=> 15H-11,12-EETA (R07042, EC 1.14.14.1). Catalysed by cytochrome P450 family 2 subfamily C: 102757298, 102761651; cytochrome P450 family 2 subfamily J: 102765527.
15H-11,12-EETA => 11,12,15-THETA. 15H-11,12-EETA + H2O <=> 11,12,15-THETA (R07044, EC 1.14.14.1). Catalysed by cytochrome P450 family 2 subfamily J: 102765527.
15(S)-HPETE <=> 11H-14,15-EETA (R07043, EC 1.14.14.1). Catalysed by cytochrome P450 family 2 subfamily C: 102757298, 102761651; cytochrome P450 family 2 subfamily J: 102765527.
11H-14,15-EETA => 11,14,15-THETA. 11H-14,15-EETA + H2O <=> 11,14,15-THETA (R07045, EC 1.14.14.1). Catalysed by cytochrome P450 family 2 subfamily J: 102765527.
Arachidonate => 5(S)-HPETE. Arachidonate + Oxygen <=> 5(S)-HPETE (R01595, EC 1.13.11.34). Catalysed by arachidonate 5-lipoxygenase: ALOX5 (102754419).
5(S)-HPETE => Leukotriene A4. 5(S)-HPETE <=> Leukotriene A4 + H2O (R03058, EC 1.13.11.34). Catalysed by arachidonate 5-lipoxygenase: ALOX5.
Leukotriene A4 => Leukotriene B4. Leukotriene A4 + H2O <=> Leukotriene B4 (R03057, EC 3.3.2.6). Catalysed by leukotriene-A4 hydrolase: LTA4H (102774064).
Leukotriene B4 => 12-Keto-leukotriene B4. Leukotriene B4 + NAD+ <=> 12-Keto-leukotriene B4 + H+ + NADH (R03863, EC 1.3.1.48). Catalysed by prostaglandin reductase 3: PTGR3; prostaglandin reductase 1: PTGR1; prostaglandin reductase 2: PTGR2.
Leukotriene B4 => 12-Keto-leukotriene B4. Leukotriene B4 + NADP+ <=> 12-Keto-leukotriene B4 + H+ + NADPH (R03864, EC 1.3.1.48). Catalysed by prostaglandin reductase 3: PTGR3; prostaglandin reductase 1: PTGR1; prostaglandin reductase 2: PTGR2.
Leukotriene C4 => Leukotriene D4. Leukotriene C4 + H2O <=> Leukotriene D4 + L-Glutamate (R09875, EC 3.4.19.14). Catalysed by gamma-glutamyltranspeptidase / glutathione hydrolase / leukotriene-C4 hydrolase: 102760265, GGT5 (102760559).
5(S)-HPETE => 5(S)-HETE. 2 Glutathione + 5(S)-HPETE <=> Glutathione disulfide + 5(S)-HETE + H2O (R07034, EC 1.11.1.12). Catalysed by phospholipid-hydroperoxide glutathione peroxidase: GPX4.
Arachidonate => 12(S)-HPETE. Arachidonate + Oxygen <=> 12(S)-HPETE (R01596, EC 1.13.11.31). Catalysed by arachidonate 12-lipoxygenase: 102753778, 102755565, 102755847, 102768484, 102769301, 102769599.
12(S)-HPETE <=> Hepoxilin A3 (R07039, EC 5.4.4.7). Catalysed by hydroperoxy icosatetraenoate dehydratase/isomerase: ALOXE3 (102763007).
12(S)-HPETE <=> Hepoxilin B3 (R07040, EC 5.4.4.7). Catalysed by hydroperoxy icosatetraenoate dehydratase/isomerase: ALOXE3.
12(S)-HPETE => 12(S)-HETE. 2 Glutathione + 12(S)-HPETE <=> Glutathione disulfide + 12(S)-HETE + H2O (R13043, EC 1.11.1.12). Catalysed by phospholipid-hydroperoxide glutathione peroxidase: GPX4.
12(S)-HPETE => 12-OxoETE. 12(S)-HPETE <=> 12-OxoETE + H2O (R13045, EC 4.2.1.152). Catalysed by hydroperoxy icosatetraenoate dehydratase/isomerase: ALOXE3.
Arachidonate => 12(R)-HPETE. Arachidonate + Oxygen <=> 12(R)-HPETE (R07038, EC 1.13.11.-). Catalysed by arachidonate 12-lipoxygenase (R-type): ALOX12B (102752260).
12(R)-HPETE => 12-OxoETE. 12(R)-HPETE <=> 12-OxoETE + H2O (R13044, EC 4.2.1.152). Catalysed by hydroperoxy icosatetraenoate dehydratase/isomerase: ALOXE3.
Arachidonate => 20-HETE. Arachidonate + [Reduced NADPH---hemoprotein reductase] + Oxygen <=> 20-HETE + [Oxidized NADPH---hemoprotein reductase] + H2O (R07041, EC 1.14.14.80). Catalysed by long-chain fatty acid omega-monooxygenase: 102771711; long-chain fatty acid omega-monooxygenase: 102774956.
Arachidonate => 19(S)-HETE. Arachidonate + [Reduced NADPH---hemoprotein reductase] + Oxygen <=> 19(S)-HETE + [Oxidized NADPH---hemoprotein reductase] + H2O (R07046, EC 1.14.14.1, 1.14.14.80, 1.14.14.-). Catalysed by cytochrome P450 family 2 subfamily E1: 102760593; cytochrome P450 family 2 subfamily J: 102765527; long-chain fatty acid omega-monooxygenase: 102771711; long-chain fatty acid omega-monooxygenase: 102774956.
Arachidonate => 14,15-EET. Arachidonate + Oxygen + NADPH + H+ <=> 14,15-EET + NADP+ + H2O (R07048, EC 1.14.14.1). Catalysed by cytochrome P450 family 2 subfamily B: 102751643; cytochrome P450 family 2 subfamily C: 102757298, 102761651; cytochrome P450 family 2 subfamily J: 102765527.
14,15-EET => 14,15-DHET. 14,15-EET + H2O <=> 14,15-DHET (R07108, EC 3.3.2.10). Catalysed by soluble epoxide hydrolase / lipid-phosphate phosphatase: EPHX2 (102755564).
Arachidonate => 11,12-EET. Arachidonate + Oxygen + NADPH + H+ <=> 11,12-EET + NADP+ + H2O (R07050, EC 1.14.14.1). Catalysed by cytochrome P450 family 2 subfamily B: 102751643; cytochrome P450 family 2 subfamily C: 102757298, 102761651; cytochrome P450 family 2 subfamily J: 102765527; long-chain fatty acid omega-monooxygenase: 102774956.
11,12-EET => 11,12-DHET. 11,12-EET + H2O <=> 11,12-DHET (R07109, EC 3.3.2.10). Catalysed by soluble epoxide hydrolase / lipid-phosphate phosphatase: EPHX2.
Arachidonate => 8,9-EET. Arachidonate + Oxygen + NADPH + H+ <=> 8,9-EET + NADP+ + H2O (R07051, EC 1.14.14.1). Catalysed by cytochrome P450 family 2 subfamily B: 102751643; cytochrome P450 family 2 subfamily C: 102757298, 102761651; cytochrome P450 family 2 subfamily J: 102765527.
8,9-EET => 8,9-DHET. 8,9-EET + H2O <=> 8,9-DHET (R07110, EC 3.3.2.10). Catalysed by soluble epoxide hydrolase / lipid-phosphate phosphatase: EPHX2.
Arachidonate => 5,6-EET. Arachidonate + Oxygen + NADPH + H+ <=> 5,6-EET + NADP+ + H2O (R07052, EC 1.14.14.1). Catalysed by cytochrome P450 family 2 subfamily B: 102751643; cytochrome P450 family 2 subfamily C: 102757298, 102761651; cytochrome P450 family 2 subfamily J: 102765527.
5,6-EET => 5,6-DHET. 5,6-EET + H2O <=> 5,6-DHET (R07111, EC 3.3.2.10). Catalysed by soluble epoxide hydrolase / lipid-phosphate phosphatase: EPHX2.
Arachidonate => 16(R)-HETE. Arachidonate + Oxygen + NADPH + H+ <=> 16(R)-HETE + NADP+ + H2O (R07054, EC 1.14.14.1). Catalysed by cytochrome P450 family 2 subfamily C: 102757298, 102761651.

Compounds on the reference map, across all species
Phosphatidylcholine; Arachidonate; Prostaglandin H2; Prostaglandin E2; Prostaglandin F2alpha; Prostaglandin D2; Leukotriene A4; Prostaglandin I2; Leukotriene B4; Leukotriene C4; Thromboxane A2; 20-Hydroxyleukotriene E4; 15-OxoETE; (5Z)-11alpha-Hydroxy-9,15-dioxoprostanoate; (5Z,13E)-11alpha-Hydroxy-9,15-dioxoprost-5,13-dienoate; (15S)-15-Hydroxy-5,8,11-cis-13-trans-eicosatetraenoate; (5Z,13E)-9alpha-Hydroxy-11,15-dioxoprosta-5,13-dienoate; 5(S)-HETE; 8(R)-HPETE; (5Z,13E)-6,9alpha-Epoxy-11alpha-hydroxy-15-oxoprosta-5,13-dienoate; 20-OH-Leukotriene B4; 5(S)-HPETE; 12-Keto-leukotriene B4; 20-COOH-Leukotriene B4; Leukotriene D4; Leukotriene E4; Prostaglandin A2; Prostaglandin B2; Prostaglandin C2; Prostaglandin G2; Prostaglandin J2; Delta-12-Prostaglandin J2; 11-epi-Prostaglandin F2alpha; 15-Keto-prostaglandin F2alpha; 6-Keto-prostaglandin F1alpha; 6-Keto-prostaglandin E1; Thromboxane B2; 11-Dehydro-thromboxane B2; 12(S)-HPETE; 15(S)-HPETE; Lipoxin A4; Lipoxin B4; Leukotriene F4; 9,11,15-Trihydroxy-prosta-5,13-dien-1-oic acid; 15-Deoxy-Delta12,14-PGJ2; 5-OxoETE; 20-HETE; 19(S)-HETE; 5,6-EET; 8,9-EET; 11,12-EET; 14,15-EET; 5,6-DHET; 8,9-DHET; 11,12-DHET; 14,15-DHET; 8(S)-HETE; 12(S)-HETE; 16(R)-HETE; 9(S)-HETE; 11(R)-HETE; 15H-11,12-EETA; 11,12,15-THETA; 2,3-Dinor-8-iso prostaglandin F2alpha; 2,3-Dinor-8-iso prostaglandin F1alpha; 12-OxoETE; Hepoxilin A3; Trioxilin A3; Hepoxilin B3; Trioxilin B3; 12(R)-HPETE; 11H-14,15-EETA; 11,14,15-THETA; 5,6-Epoxytetraene; 11(R)-HPETE; 9(S)-HPETE; 12(R)-HETE; 8(S)-HPETE; 8(R)-HETE

Related pathways
Linoleic acid metabolism
